A KEGG organism pathway
Organism: Tyto alba (Barn owl) (Eukaryotes > Animals > Birds > Strigiformes)
Derived from the reference map by orthology, which does not show that the pathway is active here.

[Reaction sequence 1]
1) (GlcNAc)3 (Man)5 (Asn)1 => (GlcNAc)3 (Man)3 (Asn)1. G00013 + 2 H2O <=> G00014 + 2 alpha-D-Mannose (R05984, EC 3.2.1.114). Catalysed by alpha-mannosidase II: MAN2A1 (104358494), MAN2A2 (116961121).
2) (GlcNAc)3 (Man)3 (Asn)1 => (GlcNAc)4 (Man)3 (Asn)1. UDP-N-acetyl-D-glucosamine + G00014 <=> UDP + G00015 (R05985, EC 2.4.1.143). Catalysed by alpha-1,6-mannosyl-glycoprotein beta-1,2-N-acetylglucosaminyltransferase: MGAT2 (116964202).
3) (GlcNAc)4 (Man)3 (Asn)1 => (GlcNAc)5 (Man)3 (Asn)1. UDP-N-acetyl-D-glucosamine + G00015 <=> UDP + G00019 (R05986, EC 2.4.1.144). Catalysed by beta-1,4-mannosyl-glycoprotein beta-1,4-N-acetylglucosaminyltransferase: MGAT3 (104362006).
4) From the product of step 2: (GlcNAc)4 (Man)3 (Asn)1 => (GlcNAc)5 (Man)3 (Asn)1. UDP-N-acetyl-D-glucosamine + G00015 <=> UDP + G00020 (R05987, EC 2.4.1.145). Catalysed by alpha-1,3-mannosylglycoprotein beta-1,4-N-acetylglucosaminyltransferase A/B: MGAT4A (104355887), MGAT4B (104357002), MGAT4D (104357675).
5) (GlcNAc)5 (Man)3 (Asn)1 => (GlcNAc)6 (Man)3 (Asn)1. UDP-N-acetyl-D-glucosamine + G00020 <=> UDP + G00021 (R05991, EC 2.4.1.155). Catalysed by alpha-1,3(6)-mannosylglycoprotein beta-1,6-N-acetyl-glucosaminyltransferase: MGAT5 (104359020); mannosyl alpha-1,6-glycoprotein beta-1,6-N-acetyl-glucosaminyltransferase, isozyme B: MGAT5B (104357843).
6) (GlcNAc)6 (Man)3 (Asn)1 => (GlcNAc)7 (Man)3 (Asn)1. UDP-N-acetyl-D-glucosamine + G00021 <=> UDP + G00022 (R05992, EC 2.4.1.201). Catalysed by alpha-1,3-mannosylglycoprotein beta-1,4-N-acetylglucosaminyltransferase C: MGAT4C (104358634), 104368412.
7) From the product of step 2: (GlcNAc)4 (Man)3 (Asn)1 => Core fucose. GDP-L-fucose + G00015 <=> GDP + Core fucose (R05988, EC 2.4.1.68). Catalysed by glycoprotein 6-alpha-L-fucosyltransferase: FUT8 (104369091).
8) Core fucose => (Gal)2 (GlcNAc)4 (LFuc)1 (Man)3 (Asn)1. 2 UDP-D-galactose + Core fucose <=> 2 UDP + G00017 (R05989, EC 2.4.1.38). Catalysed by beta-1,4-galactosyltransferase 1: B4GALT1 (116963851); beta-1,4-galactosyltransferase 2: B4GALT2 (104358205); beta-1,4-galactosyltransferase 3: 104362124, 116962455, 122152501.
9) (Gal)2 (GlcNAc)4 (LFuc)1 (Man)3 (Asn)1 => DS 3. 2 CMP-N-acetylneuraminate + G00017 <=> 2 CMP + DS 3 (R05990, EC 2.4.3.1). Catalysed by beta-galactoside alpha-2,6-sialyltransferase (sialyltransferase 1): ST6GAL1 (104362965).

[Reaction sequence 2 (genes listed for only part of it)]
1) Dolichyl phosphate => N-Acetyl-D-glucosaminyldiphosphodolichol. UDP-N-acetyl-alpha-D-glucosamine + Dolichyl phosphate <=> UMP + N-Acetyl-D-glucosaminyldiphosphodolichol (R05969, EC 2.7.8.15). Catalysed by UDP-N-acetylglucosamine--dolichyl-phosphate N-acetylglucosaminephosphotransferase: DPAGT1 (104358743).
2) N-Acetyl-D-glucosaminyldiphosphodolichol => N,N'-Chitobiosyldiphosphodolichol. UDP-N-acetyl-D-glucosamine + N-Acetyl-D-glucosaminyldiphosphodolichol <=> UDP + N,N'-Chitobiosyldiphosphodolichol (R05970, EC 2.4.1.141). Catalysed by beta-1,4-N-acetylglucosaminyltransferase: 104359511; beta-1,4-N-acetylglucosaminyltransferase: ALG14 (104367452).
3) N,N'-Chitobiosyldiphosphodolichol => (GlcNAc)2 (Man)1 (PP-Dol)1. GDP-D-mannose + N,N'-Chitobiosyldiphosphodolichol <=> GDP + G00003 (R05972, EC 2.4.1.142). Catalysed by beta-1,4-mannosyltransferase: ALG1 (104355769).
4) (GlcNAc)2 (Man)1 (PP-Dol)1 => (GlcNAc)2 (Man)2 (PP-Dol)1. GDP-D-mannose + G00003 <=> GDP + G00004 (R05973, EC 2.4.1.132). Catalysed by alpha-1,3/alpha-1,6-mannosyltransferase: ALG2 (104367215).
5) (GlcNAc)2 (Man)2 (PP-Dol)1 => (GlcNAc)2 (Man)3 (PP-Dol)1. GDP-D-mannose + G00004 <=> GDP + G00005 (R06238, EC 2.4.1.257). Catalysed by alpha-1,3/alpha-1,6-mannosyltransferase: ALG2.
6) (GlcNAc)2 (Man)3 (PP-Dol)1 => (GlcNAc)2 (Man)4 (PP-Dol)1. G00005 + GDP-D-mannose <=> G10526 + GDP (R06127, EC 2.4.1.131). Catalysed by alpha-1,2-mannosyltransferase: ALG11 (104361345).
7) (GlcNAc)2 (Man)4 (PP-Dol)1 => (GlcNAc)2 (Man)5 (PP-Dol)1. G10526 + GDP-D-mannose <=> G00006 + GDP (R06128, EC 2.4.1.131). Catalysed by alpha-1,2-mannosyltransferase: ALG11.
8) (GlcNAc)2 (Man)5 (PP-Dol)1 => (GlcNAc)2 (Man)6 (PP-Dol)1. Dolichyl phosphate D-mannose + G00006 <=> Dolichyl phosphate + G10595 (R06258, EC 2.4.1.258). Catalysed by alpha-1,3-mannosyltransferase: ALG3 (104361301).
9) (GlcNAc)2 (Man)6 (PP-Dol)1 => (GlcNAc)2 (Man)7 (PP-Dol)1. Dolichyl phosphate D-mannose + G10595 <=> Dolichyl phosphate + G10596 (R06259, EC 2.4.1.259). Catalysed by alpha-1,2-mannosyltransferase: ALG9 (104366072).
10) (GlcNAc)2 (Man)7 (PP-Dol)1 => (GlcNAc)2 (Man)8 (PP-Dol)1. Dolichyl phosphate D-mannose + G10596 <=> Dolichyl phosphate + G10597 (R06260, EC 2.4.1.260). Catalysed by alpha-1,6-mannosyltransferase: ALG12 (104361818).
11) (GlcNAc)2 (Man)8 (PP-Dol)1 => (GlcNAc)2 (Man)9 (PP-Dol)1. Dolichyl phosphate D-mannose + G10597 <=> Dolichyl phosphate + G00007 (R06261, EC 2.4.1.261). Catalysed by alpha-1,2-mannosyltransferase: ALG9.
12) From the substrate of step 1: Dolichyl phosphate => Dolichyl beta-D-glucosyl phosphate. UDP-glucose + Dolichyl phosphate <=> UDP + Dolichyl beta-D-glucosyl phosphate (R01005, EC 2.4.1.117). Catalysed by dolichyl-phosphate beta-glucosyltransferase: ALG5 (104363344).
13) Dolichyl beta-D-glucosyl phosphate + (GlcNAc)2 (Man)9 (PP-Dol)1 => (Glc)1 (GlcNAc)2 (Man)9 (PP-Dol)1. Dolichyl D-glucosyl phosphate + G00007 <=> Dolichyl phosphate + G10598 (R06262, EC 2.4.1.267). Catalysed by alpha-1,3-glucosyltransferase: ALG6 (104359566).
14) (Glc)1 (GlcNAc)2 (Man)9 (PP-Dol)1 => (Glc)2 (GlcNAc)2 (Man)9 (PP-Dol)1. Dolichyl D-glucosyl phosphate + G10598 <=> Dolichyl phosphate + G10599 (R06263, EC 2.4.1.265). Catalysed by alpha-1,3-glucosyltransferase: ALG8 (104369523).
15) (Glc)2 (GlcNAc)2 (Man)9 (PP-Dol)1 => (Glc)3 (GlcNAc)2 (Man)9 (PP-Dol)1. Reaction R06264. No gene is listed for this step.

[Reaction sequence 3 (genes listed for only part of it)]
1) (Glc)3 (GlcNAc)2 (Man)9 (Asn)1 => (Glc)2 (GlcNAc)2 (Man)9 (Asn)1. H2O + G00009 <=> beta-D-Glucose + G00171 (R05979, EC 3.2.1.106). Catalysed by mannosyl-oligosaccharide glucosidase: 116965399, 122154900.
2) (Glc)2 (GlcNAc)2 (Man)9 (Asn)1 => (Glc)1 (GlcNAc)2 (Man)9 (Asn)1. Reaction R05980. No gene is listed for this step.
3) (Glc)1 (GlcNAc)2 (Man)9 (Asn)1 => (GlcNAc)2 (Man)9 (Asn)1. Reaction R05981. No gene is listed for this step.
4) (GlcNAc)2 (Man)9 (Asn)1 => (GlcNAc)2 (Man)8 (Asn)1. H2O + G00011 <=> D-Mannose + G10694 (R06722, EC 3.2.1.209). Catalysed by endoplasmic reticulum Man9GlcNAc2 1,2-alpha-mannosidase: MAN1B1 (104359832).
5) (GlcNAc)2 (Man)8 (Asn)1 => (GlcNAc)2 (Man)5 (Asn)1. G10694 + 3 H2O <=> G00012 + 3 D-Mannose (R12479, EC 3.2.1.113). Catalysed by mannosyl-oligosaccharide alpha-1,2-mannosidase: MAN1C1 (104358688), MAN1A2 (104359011), MAN1A1 (104359432).

[Further reactions]
  (Glc)3 (GlcNAc)2 (Man)9 (PP-Dol)1 + Protein asparagine => Dolichyl diphosphate + (Glc)3 (GlcNAc)2 (Man)9 (Asn)1. Protein asparagine + G00008 <=> Dolichyl diphosphate + G00009 (R05976, EC 2.4.99.18). Catalysed by dolichyl-diphosphooligosaccharide---protein glycosyltransferase subunit 4: OST4 (116964428); dolichyl-diphosphooligosaccharide---protein glycosyltransferase: STT3B (104357486), STT3A (104369450); dolichyl-diphosphooligosaccharide---protein glycosyltransferase subunit 1 (ribophorin I): RPN1 (104355998); dolichyl-diphosphooligosaccharide---protein glycosyltransferase subunit 2 (ribophorin II): RPN2 (104355988); dolichyl-diphosphooligosaccharide---protein glycosyltransferase subunit DAD1/OST2: DAD1 (104364753); dolichyl-diphosphooligosaccharide---protein glycosyltransferase subunit DDOST/WBP1: DDOST (104364539); dolichyl-diphosphooligosaccharide---protein glycosyltransferase subunit MAGT1/TUSC3: MAGT1 (104363804), TUSC3 (104364796); oligosaccharyltransferase complex subunit OSTC: OSTC (104356551); transmembrane protein 258: TMEM258 (116961852); dolichyl-diphosphooligosaccharide--protein glycosyltransferase subunit KCP2: KRTCAP2 (116959823).
  Dolichol => Dolichyl phosphate. CTP + Dolichol <=> CDP + Dolichyl phosphate (R01018, EC 2.7.1.108). Catalysed by dolichol kinase: DOLK (104356503).
  GDP-mannose + Dolichyl phosphate => Dolichyl phosphate D-mannose. GDP-mannose + Dolichyl phosphate <=> GDP + Dolichyl phosphate D-mannose (R01009, EC 2.4.1.83). Catalysed by dolichol-phosphate mannosyltransferase: DPM1 (104366380); dolichol phosphate-mannose biosynthesis regulatory protein: DPM2 (104367073); dolichol-phosphate mannosyltransferase subunit 3: DPM3 (116959836).
  (GlcNAc)2 (Man)5 (Asn)1 => (GlcNAc)3 (Man)5 (Asn)1. UDP-N-acetyl-D-glucosamine + G00012 <=> UDP + G00013 (R05983, EC 2.4.1.101). Catalysed by alpha-1,3-mannosyl-glycoprotein beta-1,2-N-acetylglucosaminyltransferase: MGAT1 (116960912).
  Dolichyl diphosphate => Dolichyl phosphate. Dolichyl diphosphate + H2O <=> Dolichyl phosphate + Orthophosphate (R01004, EC 3.6.1.43). Catalysed by dolichyldiphosphatase: DOLPP1 (104369129).
  Polyprenol => Dolichol. Dolichol + NADP+ <=> Polyprenol + NADPH + H+ (R12299, EC 1.3.1.94). Catalysed by 3-oxo-5-alpha-steroid 4-dehydrogenase 3 / polyprenol reductase: SRD5A3 (104360948).
  Polyprenol => ditrans,polycis-Polyprenal. Polyprenol + NAD+ <=> ditrans,polycis-Polyprenal + NADH + H+ (R13402, EC 1.1.1.441). Catalysed by polyprenol dehydrogenase [NAD(P)H]: DHRSX (116963447).
  ditrans,polycis-Polyprenal => Dolichal. Dolichal + NADP+ <=> ditrans,polycis-Polyprenal + NADPH + H+ (R13444, EC 1.3.1.94). Catalysed by 3-oxo-5-alpha-steroid 4-dehydrogenase 3 / polyprenol reductase: SRD5A3.
  Dolichal => Dolichol. Dolichol + NADP+ <=> Dolichal + NADPH + H+ (R13403, EC 1.1.1.441). Catalysed by polyprenol dehydrogenase [NAD(P)H]: DHRSX.

[Interactions and regulation (reference wiring, genes placed by orthology)]
  MAN1B1 is linked to MAN1C1/MAN1A2/MAN1A1 (relation type not given).
  MAN1C1/MAN1A2/MAN1A1 is linked to MGAT1 (relation type not given).

[Other genes on the map]
  ST6GAL2 (104359297): beta-galactoside alpha-2,6-sialyltransferase 2 isoform X2 [K00779; EC 2.4.3.1]

This pathway is N-Glycan biosynthesis - Tyto alba (Barn owl).
KEGG pathway tala00510
Class: Metabolism > Glycan biosynthesis and metabolism

[Modules complete in this genome]
  N-glycosylation by oligosaccharyltransferase (M00072)
  N-glycan biosynthesis, complex type (M00075)
